Clavulanic acid biosynthesis in Burkholderia arboris
Subsystem of 488730.15 (emmamglass/ProbioticsAndWomensHealth), a genome-scale metabolic model of Burkholderia arboris. It holds 4 reactions and 3 genes.
The model file names no subsystems; reactions are grouped by the subsystem or pathway that their identifiers have in BiGG, VMH, KEGG or MetaCyc, so a group may be only a fragment of its pathway.
Identifiers like sclf:BB341_07840 are KEGG genes, often of other species, which seem to stand in for this genome's matching genes.

reaction | equation | compartment | EC | gene rule | PMID
rxn14321_c: clavulanate:NADP+ oxidoreductase | Clavulanate-9-aldehyde + NADPH + H+ ⇌ Clavulanate + NADP | cytosol | - | sclf:BB341_07840 or svi:Svir_33490 | -
rxn03763_c: Deoxyamidinoproclavaminate,2-Oxoglutarate:Oxygen Oxidoreductase (3-Hydroxylating) | Deoxyamidinoproclavaminate + O2 + 2-Oxoglutarate → Amidinoproclavaminate + CO2 + Succinate | cytosol | 1.14.11.21 | kab:B7C62_18900 | -
rxn03765_c: Proclavaminate,2-Oxoglutarate:Oxygen Oxidoreductase (Cyclyzing) | Proclavaminate + O2 + 2-Oxoglutarate → Dihydroclavaminate + H2O + CO2 + Succinate | cytosol | 1.14.11.21 | kab:B7C62_18900 | -
rxn03766_c: Dihydroclavaminate,2-Oxoglutarate:Oxygen Oxidoreductase (Desaturating) | Dihydroclavaminate + O2 + 2-Oxoglutarate → Clavaminate + H2O + CO2 + Succinate | cytosol | 1.14.11.21 | kab:B7C62_18900 | -